Protoporphyrin-IX biosynthesis in Rhodoferax lacus

Class: Porphyrin-containing compound metabolism. Proteins placed by automatic annotation (unreviewed entries).

Sub-pathway: 5-aminolevulinate from L-glutamyl-tRNA(Glu)
Step 1 of 2: glutamyl-tRNA reductase (EC 1.2.1.70). Genes: hemA (DIC66_04745, A0A3E1RF78)
  (S)-4-amino-5-oxopentanoate + tRNA(Glu) + NADP(+) = L-glutamyl-tRNA(Glu) + NADPH + H(+) [RHEA:12344]
Step 2 of 2: glutamate-1-semialdehyde 2,1-aminomutase (EC 5.4.3.8). Genes: hemL (DIC66_18915, A0A3E1R7T0)
  (S)-4-amino-5-oxopentanoate = 5-aminolevulinate [RHEA:14265]

Sub-pathway: coproporphyrinogen-III from 5-aminolevulinate
Step 1 of 4: porphobilinogen synthase (EC 4.2.1.24). Genes: DIC66_19620 (A0A3E1R7K2)
  2 5-aminolevulinate = porphobilinogen + 2 H2O + H(+) [RHEA:24064]
Step 2 of 4: hydroxymethylbilane synthase (EC 2.5.1.61). Genes: hemC (DIC66_17935, A0A3E1R815)
  4 porphobilinogen + H2O = hydroxymethylbilane + 4 NH4(+) [RHEA:13185]
Step 3 of 4: uroporphyrinogen-III synthase (EC 4.2.1.75). Genes: DIC66_17940 (A0A3E1R862)
  hydroxymethylbilane = uroporphyrinogen III + H2O [RHEA:18965]
Step 4 of 4: uroporphyrinogen decarboxylase (EC 4.1.1.37). Genes: hemE (DIC66_20905, A0A3E1R6F1)
  uroporphyrinogen III + 4 H(+) = coproporphyrinogen III + 4 CO2 [RHEA:19865]

Sub-pathway: protoporphyrinogen-IX from coproporphyrinogen-III (AdoMet route)
Step 1 of 1: coproporphyrinogen dehydrogenase (EC 1.3.98.3). Genes: hemN (DIC66_00440, A0A3E1RGA2)
  coproporphyrinogen III + 2 S-adenosyl-L-methionine = protoporphyrinogen IX + 2 5'-deoxyadenosine + 2 L-methionine + 2 CO2 [RHEA:15425]

Sub-pathway: protoporphyrinogen-IX from coproporphyrinogen-III (O2 route)
Step 1 of 1: coproporphyrinogen oxidase (EC 1.3.3.3). Genes: hemF (DIC66_01995, A0A3E1RJC3)
  coproporphyrinogen III + O2 + 2 H(+) = protoporphyrinogen IX + 2 CO2 + 2 H2O [RHEA:18257]

Sub-pathway: protoporphyrin-IX from protoporphyrinogen-IX
Step 1 of 1. Genes: DIC66_19625 (A0A3E1R791)
  protoporphyrinogen IX + 3 A = protoporphyrin IX + 3 AH2 [RHEA:62000]
